Pathway: Arginine biosynthesis - Chryseobacterium fluminis
KEGG pathway cflu00220
Organism: Chryseobacterium fluminis (Prokaryotes > Bacteria > Bacteroidota > Chryseobacterium)
Projected from a reference pathway through KEGG orthologs, so not all of it need apply to this organism.
Class: Metabolism > Amino acid metabolism

Arginine biosynthesis, glutamate => acetylcitrulline => arginine (module M00845, partly present)
1. L-Glutamate => N-Acetyl-L-glutamate. Reaction R00259. No gene is listed for this step.
2. N-Acetyl-L-glutamate => N-Acetyl-L-glutamate 5-phosphate. Reaction R02649. No gene is listed for this step.
3. N-Acetyl-L-glutamate 5-phosphate => N-Acetyl-L-glutamate 5-semialdehyde. N-Acetyl-L-glutamate 5-semialdehyde + Orthophosphate + NADP+ <=> N-Acetyl-L-glutamate 5-phosphate + NADPH + H+ (R03443, EC 1.2.1.38). Catalysed by N-acetyl-gamma-glutamyl-phosphate reductase: argC (ODZ84_22295).
4. N-Acetyl-L-glutamate 5-semialdehyde => N-Acetylornithine. N-Acetylornithine + 2-Oxoglutarate <=> N-Acetyl-L-glutamate 5-semialdehyde + L-Glutamate (R02283, EC 2.6.1.11). Catalysed by acetylornithine/N-succinyldiaminopimelate aminotransferase: ODZ84_09480, ODZ84_22300.
5. N-Acetylornithine + Carbamoyl phosphate => N-Acetyl-L-citrulline. Reaction R07245. No gene is listed for this step.
6. N-Acetyl-L-citrulline => L-Citrulline. N-Acetyl-L-citrulline + H2O <=> Acetate + L-Citrulline (R09107, EC 3.5.1.16). Catalysed by acetylornithine deacetylase: ODZ84_22315.
7. L-Citrulline + L-Aspartate => N-(L-Arginino)succinate. ATP + L-Citrulline + L-Aspartate <=> AMP + Diphosphate + N-(L-Arginino)succinate (R01954, EC 6.3.4.5). Catalysed by argininosuccinate synthase: argG (ODZ84_22290).
8. N-(L-Arginino)succinate => L-Arginine + Fumarate. N-(L-Arginino)succinate <=> Fumarate + L-Arginine (R01086, EC 4.3.2.1). Catalysed by argininosuccinate lyase: argH (ODZ84_22320).

Ornithine-ammonia cycle (module M00978, partly present)
1. Ammonia => L-Glutamine. ATP + L-Glutamate + Ammonia <=> ADP + Orthophosphate + L-Glutamine (R00253, EC 6.3.1.2). Catalysed by glutamine synthetase: ODZ84_15040.
2. L-Glutamine => Carbamoyl phosphate. 2 ATP + L-Glutamine + HCO3- + H2O <=> 2 ADP + Orthophosphate + L-Glutamate + Carbamoyl phosphate (R00575, EC 6.3.5.5). Catalysed by carbamoyl-phosphate synthase large subunit: carB (ODZ84_22345); carbamoyl-phosphate synthase small subunit: ODZ84_22335.
3. Carbamoyl phosphate => L-Citrulline. Reaction R01398. No gene is listed for this step.
4. L-Citrulline => N-(L-Arginino)succinate. Reaction R01954 (argG), as in step 7 of module M00845.
5. N-(L-Arginino)succinate => L-Arginine. Reaction R01086 (argH), as in step 8 of module M00845.
6. L-Arginine => CO2 + Ammonia. Reaction R13308. No gene is listed for this step.

Further reactions
* N-Acetylornithine => L-Ornithine. N-Acetylornithine + H2O <=> Acetate + L-Ornithine (R00669, EC 3.5.1.16). Catalysed by acetylornithine deacetylase: ODZ84_22315.
* L-Glutamate <=> Ammonia. L-Glutamate + NADP+ + H2O <=> 2-Oxoglutarate + Ammonia + NADPH + H+ (R00248, EC 1.4.1.4). Catalysed by glutamate dehydrogenase (NADP+): gdhA (ODZ84_14740).
* L-Glutamine => Ammonia. L-Glutamine + H2O <=> L-Glutamate + Ammonia (R00256, EC 6.3.5.5). Catalysed by carbamoyl-phosphate synthase large subunit: carB; carbamoyl-phosphate synthase small subunit: ODZ84_22335.
* 2-Oxoglutarate => L-Glutamate. L-Aspartate + 2-Oxoglutarate <=> Oxaloacetate + L-Glutamate (R00355, EC 2.6.1.1). Catalysed by aspartate aminotransferase: ODZ84_00875, ODZ84_02695, ODZ84_09990.
